Target: Sft2d2
Organism: Rattus norvegicus (translated from human by orthology)
Identifier: A0A096MJI6

Regulation collected from pathway and interaction resources:
Foxp3 regulates transcription of Sft2d2 [HTRIdb; PMID 20554955]